Valine, leucine, and isoleucine metabolism in Photorhabdus luminescens BA1
Subsystem of AGORA2 Photorhabdus luminescens BA1, a genome-scale metabolic model of Photorhabdus luminescens BA1, version 2.01. It holds 35 reactions and 23 genes.
Reactions are grouped by the subsystem they have in other AGORA2 strains.

reaction | equation | compartment | EC | gene rule | PMID
23DHMPO: (R)-2,3-Dihydroxy-3-methylpentanoate:NADP+ oxidoreductase | (R)-2,3-Dihydroxy-3-methylpentanoate + Nicotinamide adenine dinucleotide phosphate <=> (R)-3-Hydroxy-3-methyl-2-oxopentanoate + proton + Nicotinamide adenine dinucleotide phosphate - reduced | cytoplasm | 1.1.1.86 | BA1DRAFT_RS12620 | -
2AHBUTI: (S)-2-Aceto-2-hydroxybutanoate isomerase | (S)-2-Aceto-2-hydroxybutanoate <=> (R)-3-Hydroxy-3-methyl-2-oxopentanoate | cytoplasm | 1.1.1.86, 5.4.99.3 | BA1DRAFT_RS12620 | -
ACOADH2: acyl-CoA dehydrogenase (Isobutiryl-CoA) | 2 isobutyryl-CoA(4-) + O2 => 2 2-Methylprop-2-enoyl-CoA + 2 Water | cytoplasm | 1.3.8.1 | BA1DRAFT_RS05505 or BA1DRAFT_RS09195 | -
IBCOAMPO: 2-Methylpropanoyl-coa[c]:(acceptor) 2,3-oxidoreductase | Flavin adenine dinucleotide oxidized + isobutyryl-CoA(4-) <=> 2-Methylprop-2-enoyl-CoA + Flavin adenine dinucleotide reduced | cytoplasm | 1.3.8.1, 1.3.8.7, 1.3.99.12 | BA1DRAFT_RS08545 | -
DHAD1: dihydroxy-acid dehydratase (2,3-dihydroxy-3-methylbutanoate) | (R)-2,3-Dihydroxy-3-methylbutanoate => 3-methyl-2-oxobutanoate + Water | cytoplasm | 4.2.1.9 | BA1DRAFT_RS12550 | -
3MOBDC2: Branched-chain alpha-keto acid dehydrogenase, E1 component, beta subunit (EC 1.2.4.4) | 3-methyl-2-oxobutanoate + proton + Thiamine diphosphate => 2-Methyl-1-hydroxypropyl-TPP + Carbon dioxide | cytoplasm | 1.2.4.4 | BA1DRAFT_RS02180 and BA1DRAFT_RS02180 | -
LPAMMPT | 2-Methyl-1-hydroxypropyl-TPP + lipoamide <=> S-(2-Methylpropanoyl)-dihydrolipoamide + Thiamine diphosphate | cytoplasm | 1.2.4.4 | BA1DRAFT_RS02180 and BA1DRAFT_RS02180 | -
3MOPDC2: 3 methyl 2 oxopentanoate decarboxylase | 3-methyl-2-oxopentanoate + proton + Thiamine diphosphate => 2-Methyl-1-hydroxybutyl-TPP + Carbon dioxide | cytoplasm | 1.2.4.4 | BA1DRAFT_RS02180 and BA1DRAFT_RS02180 | -
LPAMMBT2 | 2-Methyl-1-hydroxybutyl-TPP + lipoamide <=> S-(2-Methylbutanoyl)-dihydrolipoamide + Thiamine diphosphate | cytoplasm | 1.2.4.4 | BA1DRAFT_RS02180 and BA1DRAFT_RS02180 | -
4MOPDC2: 4-methyl-2-oxopentanoate decarboxylase | 4-methyl-2-oxopentanoate + proton + Thiamine diphosphate => 3-Methyl-1-hydroxybutyl-TPP + Carbon dioxide | cytoplasm | 1.2.4.4 | BA1DRAFT_RS02180 and BA1DRAFT_RS02180 | -
LPAMMBT | 3-Methyl-1-hydroxybutyl-TPP + lipoamide <=> S-(3-Methylbutanoyl)-dihydrolipoamide + Thiamine diphosphate | cytoplasm | 1.2.4.4 | BA1DRAFT_RS02180 and BA1DRAFT_RS02180 | -
ACHBPL: (S)-2-Aceto-2-hydroxybutanoate pyruvate-lyase (carboxylating) | 2-Oxobutanoate + Hydroxy ethyl Thiamin diphosphate <=> (S)-2-Aceto-2-hydroxybutanoate + Thiamine diphosphate | cytoplasm | 2.2.1.6 | (BA1DRAFT_RS12540 or BA1DRAFT_RS07080) and (BA1DRAFT_RS07075 or BA1DRAFT_RS12535) | -
ACLS_a: pyruvatethiamin diphosphate acetaldehydetransferase | proton + Pyruvate + Thiamine diphosphate => Carbon dioxide + Hydroxy ethyl Thiamin diphosphate | cytoplasm | 2.2.1.6 | ((BA1DRAFT_RS12535 or BA1DRAFT_RS07075) and (BA1DRAFT_RS12540 or BA1DRAFT_RS07080)) or BA1DRAFT_RS07280 | -
ACLS_b: 2-Acetolactate pyruvate-lyase (carboxylating) | (S)-2-Acetolactate + Thiamine diphosphate <=> Hydroxy ethyl Thiamin diphosphate + Pyruvate | cytoplasm | 2.2.1.6 | (BA1DRAFT_RS07080 or BA1DRAFT_RS12540) and (BA1DRAFT_RS12535 or BA1DRAFT_RS07075) | -
VPAMTr: Valine-pyruvate aminotransferase, reversible | Pyruvate + L-valine <=> 3-methyl-2-oxobutanoate + L-alanine | cytoplasm | 2.6.1.66 | BA1DRAFT_RS13100 | -
3MOBS: 3-methyl-2-oxobutanoate synthase | 3-Carboxy-3-hydroxy-4-methylpentanoate + Coenzyme A + proton <=> 3-methyl-2-oxobutanoate + Acetyl-CoA + Water | cytoplasm | 2.3.3.13, 4.1.3.12 | BA1DRAFT_RS07040 | -
VALTA: Valine Transaminase | 2-Oxoglutarate + L-valine <=> 3-methyl-2-oxobutanoate + L-glutamate | cytoplasm | 2.6.1.42, 2.6.1.6 | BA1DRAFT_RS15870 or BA1DRAFT_RS12545 | -
ILETA: Isoleucine Transaminase | 2-Oxoglutarate + L-isoleucine <=> 3-methyl-2-oxopentanoate + L-glutamate | cytoplasm | 2.6.1.42 | BA1DRAFT_RS12545 or BA1DRAFT_RS15870 | -
OIVD3: 2-oxoisovalerate dehydrogenase (acylating; 3-methyl-2-oxopentanoate) | 3-methyl-2-oxopentanoate + Coenzyme A + Nicotinamide adenine dinucleotide => 2-methylbutanoyl-CoA(4-) + Carbon dioxide + Nicotinamide adenine dinucleotide - reduced | cytoplasm | 1.2.1.25 | - | -
2MECOAOX: (S)-2-methylbutanoyl-coa[c]:acceptor 2,3-oxidoreductase | 2-methylbutanoyl-CoA(4-) + Flavin adenine dinucleotide oxidized <=> 2-methylcrotonoyl-CoA(4-) + Flavin adenine dinucleotide reduced | cytoplasm | 1.3.8.1, 1.3.8.7, 1.3.99.12 | BA1DRAFT_RS08545 | -
ACOAD20: (S)-2-methylbutanoyl-CoA:oxygen 2,3-oxidoreductase | 2 2-methylbutanoyl-CoA(4-) + O2 => 2 2-methylcrotonoyl-CoA(4-) + 2 Water | cytoplasm | 1.3.8.1 | BA1DRAFT_RS09195 or BA1DRAFT_RS05505 | -
LEUTA: Leucine Transaminase | 2-Oxoglutarate + L-leucine <=> 4-methyl-2-oxopentanoate + L-glutamate | cytoplasm | 2.6.1.42, 2.6.1.6, 2.6.1.67 | BA1DRAFT_RS12545 or BA1DRAFT_RS15870 | -
OIVD1r: 2-oxoisovalerate dehydrogenase (acylating; 4-methyl-2-oxopentaoate) | 4-methyl-2-oxopentanoate + Coenzyme A + Nicotinamide adenine dinucleotide <=> Carbon dioxide + Isovaleryl-CoA + Nicotinamide adenine dinucleotide - reduced | cytoplasm | 1.2.1.25 | - | -
LPAMS: Lipoamide synthase | S-Acetyldihydrolipoamide + Thiamine diphosphate => Hydroxy ethyl Thiamin diphosphate + lipoamide | cytoplasm | 1.2.4.1 | BA1DRAFT_RS07280 | -
DHAD2: Dihydroxy-acid dehydratase (2,3-dihydroxy-3-methylpentanoate) | (R)-2,3-Dihydroxy-3-methylpentanoate => 3-methyl-2-oxopentanoate + Water | cytoplasm | 4.2.1.9 | BA1DRAFT_RS12550 | -
HIBD: 3 hydroxyisobutyrate dehydrogenase | 3-hydroxy-2-methylpropanoate + Nicotinamide adenine dinucleotide => 2-methyl-3-oxopropanoate + proton + Nicotinamide adenine dinucleotide - reduced | cytoplasm | 1.1.1.31 | BA1DRAFT_RS09535 or BA1DRAFT_RS07785 | -
MMSAD1: methylmalonate-semialdehyde dehydrogenase | 2-methyl-3-oxopropanoate + Coenzyme A + Nicotinamide adenine dinucleotide => Carbon dioxide + Nicotinamide adenine dinucleotide - reduced + Propanoyl-CoA | cytoplasm | 1.2.1.27 | BA1DRAFT_RS02395 | -
IPMDr: 3-isopropylmalate dehydrogenase (EC 1.1.1.85) | 3-Carboxy-2-hydroxy-4-methylpentanoate + Nicotinamide adenine dinucleotide <=> 3-Carboxy-4-methyl-2-oxopentanoate + proton + Nicotinamide adenine dinucleotide - reduced | cytoplasm | 1.1.1.85 | BA1DRAFT_RS07035 | -
IPPMIa: 3-isopropylmalate dehydratase | 3-Carboxy-2-hydroxy-4-methylpentanoate <=> 2-Isopropylmaleate + Water | cytoplasm | 4.2.1.33 | BA1DRAFT_RS07025 or BA1DRAFT_RS07030 or (BA1DRAFT_RS07030 and BA1DRAFT_RS07025) | -
IPPMIb: 2-isopropylmalate hydratase | 2-Isopropylmaleate + Water <=> 3-Carboxy-3-hydroxy-4-methylpentanoate | cytoplasm | 4.2.1.33 | BA1DRAFT_RS07025 or BA1DRAFT_RS07030 or (BA1DRAFT_RS07030 and BA1DRAFT_RS07025) | -
KARA1: ketol-acid reductoisomerase (2,3-dihydroxy-3-methylbutanoate) | (R)-2,3-Dihydroxy-3-methylbutanoate + Nicotinamide adenine dinucleotide phosphate <=> (S)-2-Acetolactate + proton + Nicotinamide adenine dinucleotide phosphate - reduced | cytoplasm | 1.1.1.86 | BA1DRAFT_RS12620 | -
ALACI: (S)-2-Acetolactate isomerase | (S)-2-Acetolactate <=> 2-Oxo-3-hydroxyisovalerate | cytoplasm | 5.4.99.3, 1.1.1.86 | BA1DRAFT_RS12620 | -
KARA3: ketol-acid reductoisomerase (2,3-dihydroxy-3-methylbutanoate) | (R)-2,3-Dihydroxy-3-methylbutanoate + Nicotinamide adenine dinucleotide phosphate <=> 2-Oxo-3-hydroxyisovalerate + proton + Nicotinamide adenine dinucleotide phosphate - reduced | cytoplasm | 1.1.1.86 | BA1DRAFT_RS12620 | -
MACCOAT: 2-Methylacetyl-CoA thiolase | 2-methylacetoacetyl-CoA(4-) + Coenzyme A => Acetyl-CoA + Propanoyl-CoA | cytoplasm | 2.3.1.16 | BA1DRAFT_RS07780 or BA1DRAFT_RS09530 | -
MMSAD3: methylmalonate-semialdehyde dehydrogenase (malonic semialdehyde) | Coenzyme A + 3-oxopropanoate + Nicotinamide adenine dinucleotide => Acetyl-CoA + Carbon dioxide + Nicotinamide adenine dinucleotide - reduced | cytoplasm | 1.2.1.27 | BA1DRAFT_RS02395 | -